2-deoxy-D-ribose 1-phosphate degradation in Spodoptera exigua

Class: Carbohydrate degradation. Proteins placed by automatic annotation (unreviewed entries).

Sub-pathway: D-glyceraldehyde 3-phosphate and acetaldehyde from 2-deoxy-alpha-D-ribose 1-phosphate
Step 2 of 2: deoxyribose-phosphate aldolase (EC 4.1.2.4). Genes: HW555_008418 (A0A835L3G8)
  2-deoxy-D-ribose 5-phosphate = D-glyceraldehyde 3-phosphate + acetaldehyde [RHEA:12821]
